Pathway: alpha-Linolenic acid metabolism - Nasonia vitripennis (jewel wasp)
KEGG pathway nvi00592
Organism: Nasonia vitripennis (jewel wasp) (Eukaryotes > Animals > Insects > Hymenoptera)
Derived from the reference map by orthology, which does not show that the pathway is active here.
Class: Metabolism > Lipid metabolism

Reactions
- OPC8-CoA => trans-2-Enoyl-OPC8-CoA. OPC8-CoA + FAD <=> trans-2-Enoyl-OPC8-CoA + FADH2 (R07888, EC 1.3.3.6). Catalysed by acyl-CoA oxidase: ACOX1 (100115159), 100119298, Acox3 (100122596).
- OPC6-CoA => trans-2-Enoyl-OPC6-CoA. OPC6-CoA + FAD <=> trans-2-Enoyl-OPC6-CoA + FADH2 (R07892, EC 1.3.3.6). Catalysed by acyl-CoA oxidase: ACOX1, 100119298, Acox3.
- OPC4-CoA => trans-2-Enoyl-OPC4-CoA. OPC4-CoA + FAD <=> trans-2-Enoyl-OPC4-CoA + FADH2 (R07896, EC 1.3.3.6). Catalysed by acyl-CoA oxidase: ACOX1, 100119298, Acox3.
- Phosphatidylcholine => (9Z,12Z,15Z)-Octadecatrienoic acid. Phosphatidylcholine + H2O <=> 1-Acyl-sn-glycero-3-phosphocholine + (9Z,12Z,15Z)-Octadecatrienoic acid (R07859, EC 3.1.1.4). Catalysed by secretory phospholipase A2: GXIVsPLA2 (100116717), 100117598, GIIIspla2 (100117899), 100118491; phospholipase B1, membrane-associated: 100121946; calcium-independent phospholipase A2: 100121363.
